EMBL GEMs Polynucleobacter cosmopolitanus MWH MoIso2, a genome-scale metabolic model of Polynucleobacter cosmopolitanus MWH MoIso2: subsystems with one or two reactions
The model file names no subsystems; reactions are grouped by the subsystem or pathway that their identifiers have in BiGG, VMH, KEGG or MetaCyc, so a group may be only a fragment of its pathway.

Benzoate degradation
- CoA + 3-Oxoadipyl-CoA -> Acetyl-CoA + Succinyl-CoA in the cytosol. 3-oxoadipyl-CoA thiolase (EC 2.3.1.174), encoded by WP_089515678.1.

Butanoate metabolism
- 4-Hydroxybutanoyl-CoA -> H2O + Vinylacetyl-CoA in the cytosol. 4-hydroxybutanoyl-CoA dehydratase, encoded by WP_089516114.1.
- CO2 + H2O <-> H+ + Bicarbonate in the cytosol. HCO3 equilibration reaction (EC 4.2.1.1), encoded by WP_089514879.1 (can also be spontaneous).

Aminosugars metabolism
- N-Acetyl-D-glucosamine 6-phosphate <-> N-Acetyl-D-glucosamine 1-phosphate in the cytosol. Phosphoacetylglucosamine mutase (EC 5.4.2.3), no gene assigned.

Nucleotides and nucleic acids
- ATP + Deoxycytidine -> ADP + DCMP + H+ in the cytosol. Deoxycytidine kinase (EC 2.7.1.145, 2.7.1.213, 2.7.1.74), no gene assigned.

Purine synthesis
- Adenosine + GTP -> AMP + GDP + H+ in the cytosol. Adenosine kinase, encoded by WP_089515171.1.
- Adenosine + DGTP -> AMP + DGDP + H+ in the cytosol. Adenosine kinase, encoded by WP_089515171.1.

Purine metabolism (De novo)
- 5-amino-1-(5-phospho-D-ribosyl)imidazole + ATP + CO2 + H2O -> 5-amino-1-(5-phospho-D-ribosyl)imidazole-4-carboxylate + ADP + 2 H+ + Phosphate in the cytosol. Phosphoribosylaminoimidazole carboxylase  ATP dependent, encoded by WP_089514724.1 and WP_089514725.1.

Amino Acid Metabolism
- L-Alanine + H2O + NAD+ -> H+ + NADH + Ammonium + Pyruvate in the cytosol. L-alanine dehydrogenase (EC 1.4.1.1), encoded by WP_089515383.1.
- N2-Acetyl-L-ornithine + L-Glutamate <-> N-Acetyl-L-glutamate + Ornithine in the cytosol. Ornithine transacetylase (EC 2.3.1.35), encoded by WP_089515151.1 or WP_089515574.1.

Sulfur metabolism
- Adenosine 5'-phosphosulfate + Reduced thioredoxin -> AMP + 2 H+ + Sulfite + Oxidized thioredoxin in the cytosol. Adenosine 5'-phosphosulfate reductase; (EC 1.8.4.10), encoded by WP_089516471.1.
- 2 Reduced glutathione + Thiosulfate <-> Oxidized glutathione + Hydrogen sulfide + Sulfite in the cytosol. Thiosulfate Reductase (EC 2.8.1.3), no gene assigned.

Alternate Carbon and Nitrogen source, Amines and Polyamines Metabolism
- Betaine aldehyde + H2O + NADP+ -> Glycine betaine + 2 H+ + NADPH in the cytosol. Betaine-aldehyde dehydrogenase (EC 1.2.1.8), no gene assigned.
- H2O + Choline sulfate -> Choline + H+ + Sulfate in the cytosol. CHOLINE-SULFATASE-RXN (EC 3.1.6.6), no gene assigned.

Aromatic Compound degradation
- CoA + 4 H+ + O-Succinylbenzoyl-CoA <-> Succinyl-CoA + Benzoyl-CoA in the cytosol. Benzoylsuccinyl-CoA thiolase, no gene assigned.
- 4 H+ + Succinyl-CoA + Benzoate <-> Succinate + Benzoyl-CoA in the cytosol. Succinyl:benzoate CoA transferase, no gene assigned.

Other Amino Acid Metabolism
- Choline + NAD+ -> Betaine aldehyde + H+ + NADH in the cytosol. Choline dehydrogenase (EC 1.1.1.1), encoded by WP_089514951.1.

Transport, ABC system
- ATP [cytosol] + H2O [cytosol] + Choline sulfate [periplasm] -> ADP [cytosol] + H+ [cytosol] + Phosphate [cytosol] + Choline sulfate [cytosol]. Choline sulfate ABC transporter, no gene assigned.

cyanophycin metabolism
- 2 H2O + Cyanophycin (multi-Larginyl-poli [L--aspartic acid]) polimer (n+2) -> L-Arginine + L-Aspartate + Cyanophycin (multi-Larginyl-poli [L--aspartic acid]) polimer (n) in the cytosol. Cyanophycinase, no gene assigned.
- L-Arginine + L-Aspartate + 2 ATP + Cyanophycin (multi-Larginyl-poli [L--aspartic acid]) polimer (n) -> 2 ADP + 2 H+ + 2 Phosphate + Cyanophycin (multi-Larginyl-poli [L--aspartic acid]) polimer (n+2) in the cytosol. Cyanophycin sinthetase, encoded by WP_089515378.1.

Purine metabolism
- ATP + Deoxyadenosine -> ADP + DAMP + H+ in the cytosol. Deoxyadenosine kinase (EC 2.7.1.76), no gene assigned.
- ATP + Deoxyguanosine -> ADP + DGMP + H+ in the cytosol. Deoxyguanosine kinase (EC 2.7.1.113, 2.7.1.145, 2.7.1.74), no gene assigned.

Pyrimidine metabolism
- CTP + H+ + H2O -> Ammonium + UTP in the cytosol. DCTP deaminase (EC 3.5.4.13), encoded by WP_089515362.1.

Folate biosynthesis
- Dihydroneopterin -> Glycolaldehyde + 2 Amino 4 hydroxy 6 hydroxymethyl 7 8 dihydropteridine in the cytosol. Dihydroneopterin aldolase, encoded by WP_089514683.1.
- 4-Aminobenzoate + 2 Amino 4 hydroxy 6 hydroxymethyl 7 8 dihydropteridine -> Dihydropteroate + H2O in the cytosol. Dihydropteroate synthase, encoded by WP_089516260.1.

Phenylacetyl-CoA pathway
- CoA + 2 H2O + 1,2-Dihydroxy-1,2-dihydrophenylacetyl-CoA -> (3S)-3-Hydroxyadipyl-CoA + Acetyl-CoA + H+ + H2 in the cytosol. 1,2-Dihydroxy-1,2-dihydrophenylacetyl-CoA Hydratase/Isomerase/Ketothiolase complex, no gene assigned.

Riboflavin metabolism
- GTP + 3 H2O -> Formate + 2 H+ + Diphosphate + 2 5 Diamino 6 hydroxy 4 5 phosphoribosylamino pyrimidine in the cytosol. GTP cyclohydrolase II, encoded by WP_089515255.1.
- H+ + H2O + 2 5 Diamino 6 hydroxy 4 5 phosphoribosylamino pyrimidine -> 5-Amino-6-(5'-phosphoribosylamino)uracil + Ammonium in the cytosol. Diaminohydroxyphosphoribosylaminopyrimidine deaminase, no gene assigned.

Valine, leucine and isoleucine degradation
- H2O + 2-Methylprop-2-enoyl-CoA -> (S)-3-Hydroxyisobutyryl-CoA in the cytosol. 3-hydroxyacyl-CoA dehydratase (3-hydroxyisobutyryl-CoA) (mitochondria) (EC 4.2.1.17), no gene assigned.

Fatty Acid Degradation
- ATP + CoA + Tetradecanoate (n-C14:0) -> AMP + Diphosphate + Tetradecanoyl-CoA (n-C14:0CoA) in the cytosol. Fatty acid  CoA ligase  tetradecanoate, encoded by WP_089515336.1.

Fructose and mannose metabolism
- D-Fructose 1-phosphate <-> Dihydroxyacetone phosphate + D-Glyceraldehyde in the cytosol. D Fructose 1 phosphate D glyceraldehyde 3 phosphate lyase (EC 4.1.2.13), encoded by WP_089514727.1.

Glyoxylate and dicarboxylate metabolism
- Formate [cytosol] + 2 Ferricytochrome c6 [periplasm] -> CO2 [cytosol] + H+ [cytosol] + 2 Ferrocytochrome c6 [periplasm]. Formate Dehydrogenase (ferrocytochrome c6) (periplasm), encoded by WP_089516439.1.
- Glycolate + O2 -> Glyoxylate + Hydrogen peroxide in the cytosol. Glycolate oxidase (EC 1.1.3.15), encoded by WP_089515536.1 or (WP_089514698.1 and WP_089514699.1 and WP_089515546.1).

Energy Metabolism
- 2 Fe3+ [extracellular space] + Ubiquinol [cytosol] -> 2 Fe2+ [extracellular space] + 2 H+ [extracellular space] + Ubiquinone [cytosol]. Quinon:iron(III) oxidoreductase, no gene assigned.
- 3 H+ [cytosol] + NADH [cytosol] + Ubiquinone [cytosol] -> NAD+ [cytosol] + 2 H+ [extracellular space] + Ubiquinol [cytosol]. NADH dehydrogenase, encoded by WP_089516348.1.

Calvin cycle/Pentose phosphate pathway
- (R)-S-Lactoylglutathione <-> Reduced glutathione + Methylglyoxal in the cytosol. Glyoxalase I; Ni-dependent (EC 4.4.1.5), encoded by WP_089516657.1.

Glutathione metabolism
- 2 Reduced glutathione + Hydrogen peroxide -> Oxidized glutathione + 2 H2O in the cytosol. Glutathione peridoxase (EC 1.11.1.9), encoded by WP_089515554.1.
- Reduced glutathione + H2O -> Cys-Gly + L-Glutamate in the cytosol. Glutathione hydralase (periplasmic) (EC 3.4.19, 3.4.19.13), no gene assigned.

Carbohydrates and related molecules
- 2-Methylcitrate <-> Methylisocitrate in the cytosol. Methyl cis aconitase, no gene assigned.

Polyprenyl Metabolism
- 2-C-methyl-D-erythritol 2,4-cyclodiphosphate + H+ -> 1-hydroxy-2-methyl-2-(E)-butenyl 4-diphosphate + H2O in the cytosol. 2C-methyl-D-erythritol 2,4 cyclodiphosphate dehydratase, encoded by WP_089516576.1.

Propanoate metabolism
- CoA + NAD+ + (S)-Methylmalonate semialdehyde -> CO2 + NADH + Propanoyl-CoA in the cytosol. (S)-Methylmalonate semialdehyde:NAD+ oxidoreductase (CoA-propanoylating) (EC 1.2.1.27), encoded by WP_089516324.1.

Membrane bioenergetics
- H+ + NADH + Menaquinone 7 -> NAD+ + Menaquinol 7 in the cytosol. NADH dehydrogenase  Menaquinone 7  no proton, encoded by WP_089515900.1.
- 2 H+ [cytosol] + Nitrate [cytosol] + Menaquinol 7 [cytosol] -> H2O [cytosol] + Nitrite [cytosol] + 2 H+ [extracellular space] + Menaquinone 7 [cytosol]. Nitrate reductase, no gene assigned.

Biomass and maintenance functions
- ATP + H2O -> ADP + H+ + Phosphate in the cytosol. Nucleoside-triphosphatase (ATP) (EC 3.6.4.9), encoded by WP_089515439.1 or WP_089516263.1 or WP_089516536.1.
- ATP + H2O -> ADP + H+ + Phosphate in the cytosol. ATP maintenance requirement (EC 3.6.1.15, 3.6.1.3, 3.6.1.5), spontaneous (no gene).

Arabinogalactan biosynthesis
- DTDP-L-rhamnose + Undecaprenyl diphospho N-acetyl-glucosamine -> DTDP + H+ + Rhamanosyl-N-acetylglucosamyl-undecaprenyl diphosphate in the cytosol. Rhamnosyltransferase (LPS O16 antigen biosynthesis), encoded by WP_089515233.1.

Gluconeogenesis
- H+ + Pyruvate + Lipoamide -> CO2 + S-Acetyldihydrolipoamide in the cytosol. Pyruvate dehydrogenase (lipoamide) (EC 1.2.4.1), encoded by WP_089516604.1.
- CoA + S-Acetyldihydrolipoamide <-> Acetyl-CoA + Dihydrolipoamide in the cytosol. Pyruvate dehydrogenase (dihydrolipoamide) reversible (EC 2.3.1.12), encoded by WP_089516605.1.

Phenylalanine metabolism
- H2 + O2 + Phenylacetyl-CoA -> 1,2-Dihydroxy-1,2-dihydrophenylacetyl-CoA in the cytosol. Phenylacetyl-CoA oxygenase/reductase, no gene assigned.

Fatty Acid Metabolism
- H2O + Phosphatidyl 1D myo inositol -> 1,2-Diacyl-sn-glycerol (dihexadecanoyl, n-C16:0) + H+ + 1D-myo-Inositol 1-phosphate in the cytosol. PLCD, no gene assigned.

Respiration
- ATP + Diphosphate -> ADP + Inorganic triphosphate in the cytosol. Polyphosphate kinase, encoded by WP_089516455.1.

Vitamin B6 metabolism
- O2 + Pyridoxine -> Hydrogen peroxide + Pyridoxal in the cytosol. Pyridoxine oxidase (EC 1.4.3.5), encoded by WP_089515371.1.

Pyridoxine Metabolism
- 2 Hydrogen peroxide + Pyridoxamine -> 2 H2O + Ammonium + 0.5 O2 + Pyridoxal in the cytosol. Pyridoxal oxidase (EC 1.4.3.5), encoded by WP_089515371.1.

Nucleotides
- ATP + H+ + Sulfate -> Adenosine 5'-phosphosulfate + Diphosphate in the cytosol. Sulfate adenylyltransferase (EC 2.7.7.4), encoded by WP_089516472.1 and WP_089516473.1.

Alanine, aspartate and glutamate metabolism
- Pyruvate + L-Serine <-> L-Alanine + Hydroxypyruvate in the cytosol. Serine-pyruvate aminotransferase (EC 2.6.1.51), encoded by WP_089515538.1.

Oxidoreduction of electron transfer metabolites
- H+ + NADPH + Succinyl-CoA <-> CoA + NADP+ + Succinic semialdehyde in the cytosol. Succinyl-coA reductase (NADPH) (EC 1.2.1.76), encoded by WP_089515252.1.

SUCC transport
- ATP [cytosol] + H2O [cytosol] + Succinate [extracellular space] -> ADP [cytosol] + H+ [cytosol] + Phosphate [cytosol] + Succinate [cytosol]. Succinate transport via ABC system, encoded by WP_089515510.1.

Cofactor and Prosthetic Group Metabolism
- Hydrogen peroxide + Reduced thioredoxin -> 2 H2O + Oxidized thioredoxin in the cytosol. Hydrogen peroxide reductase (thioredoxin) (EC 1.11.1.16), encoded by WP_089516562.1 and WP_089516682.1.

Nucleotide interconversion
- DUMP + Reduced FMN + 5,10-Methylenetetrahydrofolate -> DTMP + FMN + 5,6,7,8-Tetrahydrofolate in the cytosol. TMDSf (EC 2.1.1.45), no gene assigned.